Organism: Beta vulgaris
Source: MapMan bin assignment (PLAZA 5.0)

Regulatory factor (2):
EL10Ac1g01819, EL10Ac5g12129

MapMan bin: Coenzyme metabolism > chlorophyll metabolism > chlorophyll homeostasis
Identifier: 7.13.3
Parent bin: Coenzyme metabolism > chlorophyll metabolism
Child terms with annotated genes: Coenzyme metabolism > chlorophyll metabolism > chlorophyll homeostasis > regulatory factor (BCM) (2)
